Pathway: Exopolysaccharide biosynthesis - Croceibacterium atlanticum
KEGG pathway aay00543
Organism: Croceibacterium atlanticum (Prokaryotes > Bacteria > Alphaproteobacteria > Croceibacterium)
Derived from the reference map by orthology, which does not show that the pathway is active here.
Class: Metabolism > Glycan biosynthesis and metabolism

Genes
- gumD (WYH_00290): UDP-glucose:undecaprenyl-phosphate glucose-1-phosphate transferase [K20997]
- cysE (WYH_01113): Serine acetyltransferase [K00640; EC 2.3.1.30]
- WYH_03317: Polysaccharide pyruvyl transferase [K13665]
- wcaJ (WYH_01767): UDP-glucose:undecaprenyl-phosphate glucose-1-phosphate transferase [K16566]
- pgaC (WYH_01761): Poly-beta-1,6-N-acetyl-D-glucosamine synthase [K16557; EC 2.4.-.-]
- WYH_01762: hypothetical protein [K16558; EC 2.-.-.-]
- WYH_01751: Glycosyl transferase family 2 [K16556; EC 2.4.-.-]
- epsH (WYH_01753): Putative glycosyltransferase EpsH [K16555; EC 2.4.-.-]
- epsE (WYH_01763): Putative glycosyltransferase EpsE [K16564; EC 2.4.-.-]
- WYH_00301: Oligosaccharide biosynthesis protein Alg14 like protein [K25903]
- WYH_00302: hypothetical protein [K25904]
